MapMan bin: Solute transport > carrier-mediated transport > ZIP family > metal cation transporter (ZIP)
Species: Arabidopsis thaliana
Database: MapMan bin assignment (PLAZA 5.0)
Identifier: 24.2.11.1
Parent bin: Solute transport > carrier-mediated transport > ZIP family

Genes assigned to this bin (14):
- IRT1 (iron-regulated transporter 1)
- IRT2 (iron regulated transporter 2)
- IRT3 (iron regulated transporter 3)
- ZIP1 (zinc transporter 1 precursor)
- ZIP10 (zinc transporter 10 precursor)
- ZIP11 (zinc transporter 11 precursor)
- ZIP12 (zinc transporter 12 precursor)
- ZIP2 (ZRT/IRT-like protein 2)
- ZIP3 (zinc transporter 3 precursor)
- ZIP4
- ZIP5 (zinc transporter 5 precursor)
- ZIP6 (ZIP metal ion transporter family)
- ZIP7 (zinc transporter 7 precursor)
- ZIP9 (ZIP metal ion transporter family)
